Organism: Myceligenerans xiligouense. Proteins placed by automatic annotation (unreviewed entries).

Sub-pathway: sirohydrochlorin from precorrin-2
Step 1 of 1: precorrin-2 dehydrogenase (EC 1.3.1.76). Genes: EDD34_3443 (A0A3N4ZSP2)
  precorrin-2 + NAD(+) = sirohydrochlorin + NADH + 2 H(+) [RHEA:15613]

Pathway: siroheme biosynthesis (porphyrin-containing compound metabolism) in Myceligenerans xiligouense.
